Organism: Trema andersonii. Proteins placed by automatic annotation (unreviewed entries).

Other members. Genes: PanWU01x14_215180 (A0A2P5BS04), PanWU01x14_199730 (A0A2P5BYG4), PanWU01x14_147820 (A0A2P5CJH2)

Pathway: polypeptide chain elongation (protein biosynthesis) in Trema andersonii.
